Thymidylate biosynthesis in Sulfolobus acidocaldarius DSM 639

Genome GCF_000012285.1 (Crenarchaeota); 3 of 7 orthologous groups present.

- Dcd, dCTP deaminase (COG0717; EC 3.5.4.13): SACI_RS03775 (WP_011277661.1, 172 aa), SACI_RS07980 (WP_011278484.1, 158 aa)
- ThyX, Thymidylate synthase, FAD-dependent (COG1351; EC 2.1.1.148): SACI_RS11355 (WP_011279131.1, 260 aa)
- Tmk, Thymidylate kinase (COG0125; EC 2.7.4.9): SACI_RS04265 (WP_011277758.1, 194 aa), SACI_RS09755 (WP_011278817.1, 213 aa), SACI_RS09760 (WP_011278818.1, 210 aa)
Not found in this genome: NrdD (COG1328), Dut (COG0756), Dut2 (COG4508), ThyA (COG0207)
